A KEGG organism pathway
Organism: Methanosarcina sp. WH1 (Prokaryotes > Archaea > Methanobacteriota > Methanosarcina)
Derived from the reference map by orthology, which does not show that the pathway is active here.

Reactions
  Phenylacetic acid => Phenylacetyl-CoA. ATP + Phenylacetic acid + CoA <=> AMP + Diphosphate + Phenylacetyl-CoA (R02539, EC 6.2.1.30). Catalysed by phenylacetate-CoA ligase: MSWH1_1981, MSWH1_0803, MSWH1_1862.
  Phenylacetyl-CoA => Phenylacetic acid. Phenylacetyl-CoA + H2O <=> Phenylacetic acid + CoA (R09840, EC 3.1.2.-). Catalysed by acyl-CoA thioesterase: MSWH1_2643.
  Phenylpyruvate <=> L-Phenylalanine. L-Phenylalanine + 2-Oxoglutarate <=> Phenylpyruvate + L-Glutamate (R00694, EC 2.6.1.1, 2.6.1.9). Catalysed by aspartate aminotransferase: MSWH1_2159, MSWH1_1178; histidinol-phosphate aminotransferase: MSWH1_3104.
  L-Phenylalanine => 2-Phenylacetamide. L-Phenylalanine + Oxygen <=> 2-Phenylacetamide + CO2 (R00698, EC 1.11.1.21). Catalysed by catalase-peroxidase: MSWH1_2313.

Compounds on the reference map, across all species
Pyruvate; Acetyl-CoA; Succinate; L-Phenylalanine; L-Tyrosine; Acetaldehyde; Succinyl-CoA; Fumarate; Phenylpyruvate; trans-Cinnamate; Benzoyl-CoA; Phenylacetyl-CoA; 2-Hydroxy-2,4-pentadienoate; Phenylacetaldehyde; 4-Hydroxyphenylacetate; 3-(2-Hydroxyphenyl)propanoate; trans-2-Hydroxycinnamate; alpha-Oxo-benzeneacetic acid; 3-Oxoadipyl-CoA; D-Phenylalanine; 2-Phenylacetamide; 2-Hydroxy-3-phenylpropenoate; N-Acetyl-L-phenylalanine; 4-Hydroxy-2-oxopentanoate; 3-(2,3-Dihydroxyphenyl)propanoate; Phenylacetylglutamine; 2-Hydroxy-6-oxonona-2,4-diene-1,9-dioate; Phenethylamine; 3-Hydroxyphenylacetate; Phenylacetylglycine; Phenyllactate; Phenylpropanoate; 2-Hydroxyphenylacetate; Phenylethyl alcohol; 2,6-Dihydroxyphenylacetate; Phenylacetic acid; 3-(3-Hydroxyphenyl)propanoic acid; cis-3-(Carboxy-ethyl)-3,5-cyclo-hexadiene-1,2-diol; trans-3-Hydroxycinnamate; cis-3-(3-Carboxyethenyl)-3,5-cyclohexadiene-1,2-diol; trans-2,3-Dihydroxycinnamate; 2-Hydroxy-6-ketononatrienedioate; 5-Carboxy-2-pentenoyl-CoA; (3S)-3-Hydroxyadipyl-CoA; Phenylglyoxylyl-CoA; 3-Oxo-5,6-dehydrosuberyl-CoA; 3-Oxo-5,6-dehydrosuberyl-CoA semialdehyde; 2-Oxepin-2(3H)-ylideneacetyl-CoA; 2-(1,2-Epoxy-1,2-dihydrophenyl)acetyl-CoA

The pathway described above: Phenylalanine metabolism - Methanosarcina sp. WH1
KEGG pathway mef00360
Class: Metabolism > Amino acid metabolism

Related pathways
  Glycolysis / Gluconeogenesis; Citrate cycle (TCA cycle); Tyrosine metabolism; Phenylalanine, tyrosine and tryptophan biosynthesis
